Cationic antimicrobial peptide (CAMP) resistance - Noviherbaspirillum sp. UKPF54
KEGG pathway nok01503
Organism: Noviherbaspirillum sp. UKPF54 (Prokaryotes > Bacteria > Betaproteobacteria > Noviherbaspirillum)
Derived from the reference map by orthology, which does not show that the pathway is active here.
Class: Human Diseases > Drug resistance: antimicrobial

Cationic antimicrobial peptides (CAMPs) play an important role in host defense against microbial infection and are key components of the innate immune response. These are found among all classes of life ranging from prokaryotes to humans. In addition to the natural peptides, thousands of synthetic variants have been produced. CAMPs weaken the integrity of the bacterial inner and outer membranes and subsequently kill bacterial cells. On the other hand, bacteria have developed a number of mechanisms against CAMPs. These resistance mechanisms include decreased affinity to CAMPs by substitution of anionic cell surface constituents with cationic molecules; biosynthesis and crosslinking of cell envelope components; external trapping mechanisms that bind or neutralize the CAMPs by direct secretion of proteins, or the release of CAMPs binding molecules from the host cell surface; membrane efflux pumps; and production of peptidases.

Interactions and regulation (reference wiring, genes placed by orthology)
- Key: -> activation, -| inhibition, => induced expression, =| repressed expression, --- binding, -+- dissociation, ..> indirect effect, -/- lost interaction, ... state change.
- FAY22_13235 [acrA]/FAY22_13260 [acrA]/FAY22_13200 [acrA] --- FAY22_13230 [acrB]/FAY22_13265 [acrB]
- the complex of FAY22_13235 [acrA]/FAY22_13260 [acrA]/FAY22_13200 [acrA] + FAY22_13230 [acrB]/FAY22_13265 [acrB] --- FAY22_13220 [tolC]/FAY22_09075 [tolC]
- lpxA -> KDO2-lipid A

Genes
- FAY22_05325: glycosyltransferase [K10012; EC 2.4.2.53]
- FAY22_05310: xylanase [K13014; EC 3.5.1.-]
- FAY22_00210: AMIN domain-containing protein [K01448; EC 3.5.1.28]
- FAY22_07650: DegQ family serine endoprotease [K04771; EC 3.4.21.107]
- FAY22_05840: DegQ family serine endoprotease [K04771; EC 3.4.21.107]
- FAY22_19660: thiol:disulfide interchange protein DsbA/DsbL [K03673; EC 1.8.4.15]
- FAY22_09510: peptidylprolyl isomerase [K03767; EC 5.2.1.8]
- FAY22_13235: efflux RND transporter periplasmic adaptor subunit [K03585]
- FAY22_13260: efflux RND transporter periplasmic adaptor subunit [K03585]
- FAY22_13200: efflux RND transporter periplasmic adaptor subunit [K03585]
- FAY22_13230: multidrug efflux RND transporter permease subunit [K18138]
- FAY22_13265: efflux RND transporter permease subunit [K18138]
- FAY22_13220: TolC family outer membrane protein [K12340]
- FAY22_09075: TolC family outer membrane protein [K12340]
- lpxA (FAY22_06350): acyl-ACP--UDP-N-acetylglucosamine O-acyltransferase [K00677; EC 2.3.1.129]
